Organism: Glaesserella parasuis SH0165. Proteins placed by automatic annotation (unreviewed entries).

Sub-pathway: protoheme from protoporphyrin-IX
Step 1 of 1: protoporphyrin ferrochelatase (EC 4.98.1.1); coproporphyrin ferrochelatase (EC 4.99.1.9). Genes: hemH (HAPS_1733, B8F7F1)
  heme b + 2 H(+) = protoporphyrin IX + Fe(2+) [RHEA:22584]
  Fe-coproporphyrin III + 2 H(+) = coproporphyrin III + Fe(2+) [RHEA:49572]

Not placed at a step:
Other members. Genes: hemY (HAPS_1003, B8F5M0)

Pathway: protoheme biosynthesis (porphyrin-containing compound metabolism) in Glaesserella parasuis SH0165.
